NAD(+) biosynthesis in Mikania micrantha

Class: Cofactor biosynthesis. Proteins placed by automatic annotation (unreviewed entries).

Sub-pathway: iminoaspartate from L-aspartate (oxidase route)
Step 1 of 1: L-aspartate oxidase (EC 1.4.3.16). Genes: E3N88_04984 (A0A5N6PXV5)
  L-aspartate + O2 = iminosuccinate + H2O2 [RHEA:25876]

Sub-pathway: nicotinate D-ribonucleotide from nicotinate
Step 1 of 1: nicotinate phosphoribosyltransferase (EC 6.3.4.21). Genes: E3N88_30135 (A0A5N6MLI1), E3N88_02525 (A0A5N6Q477), E3N88_02535 (A0A5N6Q487)
  5-phospho-alpha-D-ribose 1-diphosphate + nicotinate + ATP + H2O = nicotinate beta-D-ribonucleotide + ADP + phosphate + diphosphate [RHEA:36163]

Sub-pathway: quinolinate from iminoaspartate
Step 1 of 1: quinolinate synthase (EC 2.5.1.72). Genes: E3N88_21115 (A0A5N6NJ09)
  iminosuccinate + dihydroxyacetone phosphate = quinolinate + phosphate + 2 H2O + H(+) [RHEA:25888]

Sub-pathway: nicotinate D-ribonucleotide from quinolinate
Step 1 of 1: nicotinate-nucleotide diphosphorylase (carboxylating) (EC 2.4.2.19). Genes: E3N88_42902 (A0A5N6LGK2), E3N88_38553 (A0A5N6LUB1)
  nicotinate beta-D-ribonucleotide + CO2 + diphosphate = quinolinate + 5-phospho-alpha-D-ribose 1-diphosphate + 2 H(+) [RHEA:12733]

Sub-pathway: deamido-NAD(+) from nicotinate D-ribonucleotide
Step 1 of 1: nicotinate-nucleotide adenylyltransferase (EC 2.7.7.18); nicotinamide-nucleotide adenylyltransferase (EC 2.7.7.1). Genes: E3N88_27419 (A0A5N6MWR1)
  nicotinate beta-D-ribonucleotide + ATP + H(+) = deamido-NAD(+) + diphosphate [RHEA:22860]
  beta-nicotinamide D-ribonucleotide + ATP + H(+) = diphosphate + NAD(+) [RHEA:21360]

Sub-pathway: NAD(+) from deamido-NAD(+) (L-Gln route)
Step 1 of 1: NAD(+) synthase (glutamine-hydrolyzing) (EC 6.3.5.1). Genes: E3N88_27028 (A0A5N6MWJ4)
  deamido-NAD(+) + L-glutamine + ATP + H2O = L-glutamate + AMP + diphosphate + NAD(+) + H(+) [RHEA:24384]

Not placed at a step:
Other members. Genes: E3N88_29556 (A0A5N6MJJ4)
